L-phenylalanine biosynthesis in Leptospira fluminis

Class: Amino-acid biosynthesis. Proteins placed by automatic annotation (unreviewed entries).

Sub-pathway: phenylpyruvate from prephenate
Step 1 of 1: prephenate dehydratase (EC 4.2.1.51); chorismate mutase (EC 5.4.99.5). Genes: pheA (EHO61_09350, A0A4R9GNY7)
  prephenate + H(+) = 3-phenylpyruvate + CO2 + H2O [RHEA:21648]
  chorismate = prephenate [RHEA:13897]
